Organism: Mus musculus (translated from human by orthology)
Modification: dephosphorylation

Substrates and sites (the sources may list a subunit or partner of the modifying enzyme):
- Erbb2: Tyr1249 [HPRD; PMID 10851066, 11067847, 9705354]

Enzyme: Acp3
Protein name: Prostatic acid phosphatase